MapMan bin: Solute transport > primary active transport > V-type ATPase complex > peripheral V1 subcomplex > subunit F
Species: Calamus simplicifolius
Database: MapMan bin assignment (PLAZA 5.0)
Identifier: 24.1.1.2.6
Parent bin: Solute transport > primary active transport > V-type ATPase complex > peripheral V1 subcomplex

Genes assigned to this bin (5):
CALSI_Maker00000402, CALSI_Maker00000409, CALSI_Maker00035235, CALSI_Maker00037234, CALSI_Maker00050927
